Organism: Acer truncatum
Source: MapMan bin assignment (PLAZA 5.0)

Gamma-glutamyl:cysteine ligase (1):
Atru.chr9.2197

Synthetase (1):
Atru.chr2.496

MapMan bin: Redox homeostasis > glutathione-based redox regulation > glutathione biosynthesis
Identifier: 10.3.1
Parent bin: Redox homeostasis > glutathione-based redox regulation
Child terms with annotated genes: Redox homeostasis > glutathione-based redox regulation > glutathione biosynthesis > gamma-glutamyl:cysteine ligase (1); Redox homeostasis > glutathione-based redox regulation > glutathione biosynthesis > glutathione synthetase (GS) (1)
